(R)-pantothenate biosynthesis in Marinomonas hwangdonensis

Class: Cofactor biosynthesis. Proteins placed by automatic annotation (unreviewed entries).

Sub-pathway: (R)-pantoate from 3-methyl-2-oxobutanoate
Step 1 of 2: 3-methyl-2-oxobutanoate hydroxymethyltransferase (EC 2.1.2.11). Genes: panB (EBI00_14205, A0A3M8PXH1)
  (6R)-5,10-methylene-5,6,7,8-tetrahydrofolate + 3-methyl-2-oxobutanoate + H2O = 2-dehydropantoate + (6S)-5,6,7,8-tetrahydrofolate [RHEA:11824]
Step 2 of 2: 2-dehydropantoate 2-reductase (EC 1.1.1.169). Genes: EBI00_10620 (A0A3M8Q4Q2)
  (R)-pantoate + NADP(+) = 2-dehydropantoate + NADPH + H(+) [RHEA:16233]

Sub-pathway: beta-alanine from L-aspartate
Step 1 of 1: aspartate 1-decarboxylase (EC 4.1.1.11). Genes: panD (EBI00_12990, A0A3M8PZI1)
  L-aspartate + H(+) = beta-alanine + CO2 [RHEA:19497]

Sub-pathway: (R)-pantothenate from (R)-pantoate and beta-alanine
Step 1 of 1: pantoate--beta-alanine ligase (AMP-forming) (EC 6.3.2.1). Genes: panC (EBI00_14210, A0A3M8PXP4)
  (R)-pantoate + beta-alanine + ATP = (R)-pantothenate + AMP + diphosphate + H(+) [RHEA:10912]
